# Lysine biosynthesis - Pseudomyxococcus flavus
KEGG pathway pfly00300
Organism: Pseudomyxococcus flavus (Prokaryotes > Bacteria > Myxococcota > Pseudomyxococcus)
Derived from the reference map by orthology, which does not show that the pathway is active here.
Only part of this genome's gene assignments is listed here.
Class: Metabolism > Amino acid metabolism

[Lysine biosynthesis, succinyl-DAP pathway, aspartate => lysine (module M00016, complete in this genome)]
1. L-Aspartate => 4-Phospho-L-aspartate. ATP + L-Aspartate <=> ADP + 4-Phospho-L-aspartate (R00480, EC 2.7.2.4). Catalysed by aspartate kinase: VZL07_32880; bifunctional aspartokinase / homoserine dehydrogenase 1: thrA (VZL07_19135), thrA (VZL07_26130).
2. 4-Phospho-L-aspartate => L-Aspartate 4-semialdehyde. L-Aspartate 4-semialdehyde + Orthophosphate + NADP+ <=> 4-Phospho-L-aspartate + NADPH + H+ (R02291, EC 1.2.1.11). Catalysed by aspartate-semialdehyde dehydrogenase: VZL07_27620.
3. L-Aspartate 4-semialdehyde => (2S,4S)-4-Hydroxy-2,3,4,5-tetrahydrodipicolinate. L-Aspartate 4-semialdehyde + Pyruvate <=> (2S,4S)-4-Hydroxy-2,3,4,5-tetrahydrodipicolinate + H2O (R10147, EC 4.3.3.7). Catalysed by 4-hydroxy-tetrahydrodipicolinate synthase: dapA (VZL07_06085).
4. (2S,4S)-4-Hydroxy-2,3,4,5-tetrahydrodipicolinate => 2,3,4,5-Tetrahydrodipicolinate. 2,3,4,5-Tetrahydrodipicolinate + NAD+ + H2O <=> (2S,4S)-4-Hydroxy-2,3,4,5-tetrahydrodipicolinate + NADH + H+ (R04198, EC 1.17.1.8). Catalysed by 4-hydroxy-tetrahydrodipicolinate reductase: dapB (VZL07_06080). Alternatively: 2,3,4,5-Tetrahydrodipicolinate + NADP+ + H2O <=> (2S,4S)-4-Hydroxy-2,3,4,5-tetrahydrodipicolinate + NADPH + H+ (R04199, EC 1.17.1.8). Catalysed by 4-hydroxy-tetrahydrodipicolinate reductase: dapB.
5. 2,3,4,5-Tetrahydrodipicolinate => N-Succinyl-2-L-amino-6-oxoheptanedioate. Reaction R04365.
6. N-Succinyl-2-L-amino-6-oxoheptanedioate <=> N-Succinyl-LL-2,6-diaminoheptanedioate. N-Succinyl-LL-2,6-diaminoheptanedioate + 2-Oxoglutarate <=> N-Succinyl-2-L-amino-6-oxoheptanedioate + L-Glutamate (R04475, EC 2.6.1.17). Catalysed by acetylornithine/N-succinyldiaminopimelate aminotransferase: VZL07_30075.
7. N-Succinyl-LL-2,6-diaminoheptanedioate => LL-2,6-Diaminoheptanedioate. Reaction R02734.
8. LL-2,6-Diaminoheptanedioate <=> meso-2,6-Diaminoheptanedioate (R02735, EC 5.1.1.7). Catalysed by diaminopimelate epimerase: dapF (VZL07_01880).
9. meso-2,6-Diaminoheptanedioate => L-Lysine. Reaction R00451.

[Further reactions]
- 2-Oxoadipate <=> L-2-Aminoadipate. L-2-Aminoadipate + 2-Oxoglutarate <=> 2-Oxoadipate + L-Glutamate (R01939, EC 2.6.1.39). Catalysed by 2-aminoadipate transaminase: VZL07_15345.
- LysW-gamma-L-alpha-aminoadipyl 6-phosphate => LysW-gamma-L-alpha-aminoadipate 6-semialdehyde. LysW-gamma-L-alpha-aminoadipyl 6-phosphate + NADPH + H+ <=> LysW-gamma-L-alpha-aminoadipate 6-semialdehyde + NADP+ + Orthophosphate (R09777, EC 1.2.1.103). Catalysed by [amino group carrier protein]-6-phospho-L-2-aminoadipate/5-phospho-L-glutamate reductase: argC (VZL07_02175).
- UDP-N-acetylmuramoyl-L-alanyl-gamma-D-glutamyl-meso-2,6-diaminopimelate => UDP-N-acetylmuramoyl-L-alanyl-D-glutamyl-6-carboxy-L-lysyl-D-alanyl-D-alanine. ATP + UDP-N-acetylmuramoyl-L-alanyl-gamma-D-glutamyl-meso-2,6-diaminopimelate + D-Alanyl-D-alanine <=> ADP + Orthophosphate + UDP-N-acetylmuramoyl-L-alanyl-D-glutamyl-6-carboxy-L-lysyl-D-alanyl-D-alanine (R04617, EC 6.3.2.10). Catalysed by UDP-N-acetylmuramoyl-tripeptide--D-alanyl-D-alanine ligase: murF (VZL07_04435).
- L-Homoserine <=> L-Aspartate 4-semialdehyde. L-Homoserine + NAD+ <=> L-Aspartate 4-semialdehyde + NADH + H+ (R01773, EC 1.1.1.3). Catalysed by bifunctional aspartokinase / homoserine dehydrogenase 1: thrA.
- L-Homoserine <=> L-Aspartate 4-semialdehyde. L-Homoserine + NADP+ <=> L-Aspartate 4-semialdehyde + NADPH + H+ (R01775, EC 1.1.1.3). Catalysed by bifunctional aspartokinase / homoserine dehydrogenase 1: thrA.

[Modules complete in this genome]
- Lysine biosynthesis, succinyl-DAP pathway, aspartate => lysine (M00016)
